A KEGG organism pathway
Organism: Spirosoma endbachense (Prokaryotes > Bacteria > Bacteroidota > Spirosoma)
The steps and any description are KEGG's general ones. This genome's genes are matched to them by orthology.

[Reactions]
  L-Tryptophan => L-Formylkynurenine. L-Tryptophan + Oxygen <=> L-Formylkynurenine (R00678, EC 1.13.11.11). Catalysed by tryptophan 2,3-dioxygenase: GJR95_39575.
  3-Hydroxy-L-kynurenine => 3-Hydroxyanthranilate. 3-Hydroxy-L-kynurenine + H2O <=> 3-Hydroxyanthranilate + L-Alanine (R02668, EC 3.7.1.3). Catalysed by kynureninase: kynU (GJR95_07365).
  5-Hydroxy-L-tryptophan => Serotonin. 5-Hydroxy-L-tryptophan <=> Serotonin + CO2 (R02701, EC 4.1.1.28). Catalysed by aromatic-L-amino-acid/L-tryptophan decarboxylase: GJR95_08060.
  L-Tryptophan => Tryptamine. L-Tryptophan <=> Tryptamine + CO2 (R00685, EC 4.1.1.105, 4.1.1.28). Catalysed by aromatic-L-amino-acid/L-tryptophan decarboxylase: GJR95_08060.
  3-Hydroxyanthranilate => Cinnavalininate. 2 3-Hydroxyanthranilate + 4 Oxygen <=> Cinnavalininate + 2 Superoxide + 2 Hydrogen peroxide + 2 H+ (R02670, EC 1.11.1.6). Catalysed by catalase: GJR95_12675, GJR95_12765, GJR95_32210.
  Indole-3-acetaldehyde => Indole-3-acetate. Indole-3-acetaldehyde + NAD+ + H2O <=> Indole-3-acetate + NADH + H+ (R02678, EC 1.2.1.3). Catalysed by aldehyde dehydrogenase (NAD+): GJR95_06730, GJR95_12265.
  (Indol-3-yl)acetamide => Indole-3-acetate. (Indol-3-yl)acetamide + H2O <=> Indole-3-acetate + Ammonia (R03096, EC 3.5.1.4). Catalysed by amidase: GJR95_09590, GJR95_39630, GJR95_40555.
  3-Indoleacetonitrile => Indole-3-acetate. 3-Indoleacetonitrile + 2 H2O <=> Indole-3-acetate + Ammonia (R03093, EC 3.5.5.1). Catalysed by nitrilase: GJR95_23500, GJR95_33280.
  L-Formylkynurenine => Formylanthranilate. L-Formylkynurenine + H2O <=> Formylanthranilate + L-Alanine (R03936, EC 3.7.1.3). Catalysed by kynureninase: kynU.
  L-Kynurenine => Anthranilate. L-Kynurenine + H2O <=> Anthranilate + L-Alanine (R00987, EC 3.7.1.3). Catalysed by kynureninase: kynU.
  3-Hydroxykynurenamine => 4,8-Dihydroxyquinoline. 3-Hydroxykynurenamine + Oxygen <=> 4,8-Dihydroxyquinoline + Ammonia + Hydrogen peroxide (R04907, EC 1.4.3.4). Catalysed by monoamine oxidase: GJR95_04220.
  2-Oxoadipate => Glutaryl-CoA. 2-Oxoadipate + CoA + NAD+ <=> Glutaryl-CoA + CO2 + NADH + H+ (R01933, EC 1.2.1.-). Catalysed by dihydrolipoyl dehydrogenase: lpdA (GJR95_22470), lpdA (GJR95_28515); 2-oxoglutarate dehydrogenase E2 component (dihydrolipoamide succinyltransferase): odhB (GJR95_22415), GJR95_31060.
  Glutaryl-CoA => Crotonoyl-CoA. Glutaryl-CoA + Electron-transferring flavoprotein <=> Crotonoyl-CoA + Reduced electron-transferring flavoprotein + CO2 (R02488, EC 1.3.8.6). Catalysed by glutaryl-CoA dehydrogenase: GJR95_06515.
  Crotonoyl-CoA => (S)-3-Hydroxybutanoyl-CoA. (S)-3-Hydroxybutanoyl-CoA <=> Crotonoyl-CoA + H2O (R03026, EC 4.2.1.17). Catalysed by 3-hydroxyacyl-CoA dehydrogenase / enoyl-CoA hydratase / 3-hydroxybutyryl-CoA epimerase: GJR95_04205.
  (S)-3-Hydroxybutanoyl-CoA => Acetoacetyl-CoA. (S)-3-Hydroxybutanoyl-CoA + NAD+ <=> Acetoacetyl-CoA + NADH + H+ (R01975, EC 1.1.1.35). Catalysed by 3-hydroxyacyl-CoA dehydrogenase / enoyl-CoA hydratase / 3-hydroxybutyryl-CoA epimerase: GJR95_04205.
  Acetoacetyl-CoA => Acetyl-CoA. 2 Acetyl-CoA <=> CoA + Acetoacetyl-CoA (R00238, EC 2.3.1.9). Catalysed by acetyl-CoA C-acetyltransferase: GJR95_04210, GJR95_33550.
  5-Hydroxykynurenine => 5-Hydroxykynurenamine. 5-Hydroxykynurenamine + CO2 <=> 5-Hydroxykynurenine (R04909, EC 4.1.1.28). Catalysed by aromatic-L-amino-acid/L-tryptophan decarboxylase: GJR95_08060.
  5-Hydroxykynurenamine => 4,6-Dihydroxyquinoline. 5-Hydroxykynurenamine + H2O + Oxygen <=> 4,6-Dihydroxyquinoline + Ammonia + Hydrogen peroxide + H2O (R04908, EC 1.4.3.4). Catalysed by monoamine oxidase: GJR95_04220.
  Serotonin => 5-Hydroxyindoleacetaldehyde. Serotonin + H2O + Oxygen <=> 5-Hydroxyindoleacetaldehyde + Ammonia + Hydrogen peroxide (R02908, EC 1.4.3.4). Catalysed by monoamine oxidase: GJR95_04220.
  5-Hydroxyindoleacetaldehyde => 5-Hydroxyindoleacetate. 5-Hydroxyindoleacetaldehyde + NAD+ + H2O <=> 5-Hydroxyindoleacetate + H+ + NADH (R04903, EC 1.2.1.3). Catalysed by aldehyde dehydrogenase (NAD+): GJR95_06730, GJR95_12265.
  Tryptamine => Indole-3-acetaldehyde. Tryptamine + H2O + Oxygen <=> Indole-3-acetaldehyde + Ammonia + Hydrogen peroxide (R02173, EC 1.4.3.4). Catalysed by monoamine oxidase: GJR95_04220.

Name of this pathway: Tryptophan metabolism - Spirosoma endbachense
KEGG pathway senf00380
Class: Metabolism > Amino acid metabolism
